Organism: Spirodela polyrhiza
Source: MapMan bin assignment (MapMan store resource 545)

Reader (6):
spipo3g0075700, spipo2g0011600, spipo7g0053600, spipo24g0027800, spipo5g0029500, spipo26g0028900

MapMan bin: RNA processing > RNA modification > mRNA methylation > N6-methyladenosine methylation reading
Identifier: 16.2.5.2
Parent bin: RNA processing > RNA modification > mRNA methylation
Child terms with annotated genes: RNA processing > RNA modification > mRNA methylation > N6-methyladenosine methylation reading > methylation reader (ECT) (6)
